One carbon pool by folate - Candidatus Chlamydia sanziniae
KEGG pathway csaz00670
Organism: Candidatus Chlamydia sanziniae (Prokaryotes > Bacteria > Chlamydiota > Chlamydia)
The steps and any description are KEGG's general ones. This genome's genes are matched to them by orthology.
Class: Metabolism > Metabolism of cofactors and vitamins

C1-unit interconversion, prokaryotes (module M00140, partly present):
(1) Tetrahydrofolate <=> 5,10-Methylenetetrahydrofolate. 5,10-Methylenetetrahydrofolate + Glycine + H2O <=> Tetrahydrofolate + L-Serine (R00945, EC 2.1.2.1). Catalysed by glycine hydroxymethyltransferase: Cs308_0145.
(2) 5,10-Methylenetetrahydrofolate <=> 5,10-Methenyltetrahydrofolate. 5,10-Methylenetetrahydrofolate + NADP+ <=> 5,10-Methenyltetrahydrofolate + NADPH (R01220, EC 1.5.1.5). Catalysed by methylenetetrahydrofolate dehydrogenase (NADP+) / methenyltetrahydrofolate cyclohydrolase: Cs308_0910.
(3) 5,10-Methenyltetrahydrofolate <=> 10-Formyltetrahydrofolate. 5,10-Methenyltetrahydrofolate + H2O <=> 10-Formyltetrahydrofolate + H+ (R01655, EC 3.5.4.9). Catalysed by methylenetetrahydrofolate dehydrogenase (NADP+) / methenyltetrahydrofolate cyclohydrolase: Cs308_0910.
(4) 10-Formyltetrahydrofolate <=> Tetrahydrofolate. Reaction R00943. No gene is listed for this step.

Further reactions:
  Dihydrofolate <=> Tetrahydrofolate. Tetrahydrofolate + NAD+ <=> Dihydrofolate + NADH + H+ (R00936, EC 1.5.1.3). Catalysed by dihydrofolate reductase: Cs308_0391.
  Dihydrofolate <=> Tetrahydrofolate. Tetrahydrofolate + NADP+ <=> Dihydrofolate + NADPH + H+ (R00939, EC 1.5.1.3). Catalysed by dihydrofolate reductase: Cs308_0391.
  Folinic acid => 5,10-Methenyltetrahydrofolate. ATP + Folinic acid + H+ <=> ADP + Orthophosphate + 5,10-Methenyltetrahydrofolate (R02301, EC 6.3.3.2). Catalysed by 5-formyltetrahydrofolate cyclo-ligase: Cs308_0394.
  Folate => Tetrahydrofolate. Tetrahydrofolate + 2 NAD+ <=> Folate + 2 NADH + 2 H+ (R00937, EC 1.5.1.3). Catalysed by dihydrofolate reductase: Cs308_0391.
  Folate => Tetrahydrofolate. Tetrahydrofolate + 2 NADP+ <=> Folate + 2 NADPH + 2 H+ (R00940, EC 1.5.1.3). Catalysed by dihydrofolate reductase: Cs308_0391.
  Folate <=> Dihydrofolate. Dihydrofolate + NAD+ <=> Folate + NADH + H+ (R02235, EC 1.5.1.3). Catalysed by dihydrofolate reductase: Cs308_0391.
  Folate <=> Dihydrofolate. Dihydrofolate + NADP+ <=> Folate + NADPH + H+ (R02236, EC 1.5.1.3). Catalysed by dihydrofolate reductase: Cs308_0391.

Other genes on the map:
  Cs308_0459: dihydrolipoyl dehydrogenase [K00382; EC 1.8.1.4]
  Cs308_0996: glycine cleavage system H protein [K02437]
